# Cellular respiration > oxidative phosphorylation > ATP synthase complex > peripheral MF1 subcomplex > subunit gamma

Organism: Vaccinium macrocarpon
Source: MapMan bin assignment (PLAZA 5.0)

Genes assigned to this bin (1):
- vmacro17609

Identifier: 2.4.6.2.3
Parent bin: Cellular respiration > oxidative phosphorylation > ATP synthase complex > peripheral MF1 subcomplex
